Flagellar assembly - Pseudoduganella albidiflava
KEGG pathway mali02040
Organism: Pseudoduganella albidiflava (Prokaryotes > Bacteria > Betaproteobacteria > Pseudoduganella)
Projected from a reference pathway through KEGG orthologs, so not all of it need apply to this organism.
Only part of this genome's gene assignments is listed here.
Class: Cellular Processes > Cell motility

Genes:
* flgA (EYF70_04430): flagellar basal body P-ring formation protein FlgA [K02386]
* flgA (EYF70_09550): flagellar basal body P-ring formation protein FlgA [K02386]
* flgB (EYF70_04435): flagellar basal-body rod protein FlgB [K02387]
* flgB (EYF70_09545): flagellar basal-body rod protein FlgB [K02387]
* flgC (EYF70_04440): flagellar basal-body rod protein FlgC [K02388]
* flgC (EYF70_09540): flagellar basal-body rod protein FlgC [K02388]
* EYF70_04445: flagellar hook assembly protein FlgD [K02389]
* flgG (EYF70_04460): flagellar basal-body rod protein FlgG [K02392]
* flgG (EYF70_09520): flagellar basal-body rod protein FlgG [K02392]
* flgK (EYF70_04480): flagellar hook-associated protein 1 [K02396]
* flgK (EYF70_09500): flagellar hook-associated protein 1 [K02396]
* flgL (EYF70_04485): flagellar hook-associated protein 3 FlgL [K02397]
* flgL (EYF70_09495): flagellar hook-associated protein 3 FlgL [K02397]
* flgM (EYF70_04425): negative regulator of flagellin synthesis FlgM [K02398]
* flgM (EYF70_09575): negative regulator of flagellin synthesis FlgM [K02398]
* EYF70_04420: flagellar protein FlgN [K02399]
* EYF70_09570: flagellar protein FlgN [K02399]
* flhB (EYF70_04385): flagellar biosynthesis protein FlhB [K02401]
* flhB (EYF70_09675): flagellar biosynthesis protein FlhB [K02401]
* flhC (EYF70_07235): flagellar transcriptional activator FlhC [K02402]
* flhD (EYF70_07230): flagellar transcriptional activator FlhD [K02403]
* EYF70_04405: RNA polymerase sigma factor FliA [K02405]
* EYF70_00490: flagellin FliC [K02406]
* EYF70_04620: flagellin [K02406]
* EYF70_04600: flagellar hook protein 2 [K02407]
* EYF70_09615: lateral flagellar hook-associated protein 2 [K02407]
* fliF (EYF70_04565): flagellar M-ring protein FliF [K02409]
* fliF (EYF70_09640): flagellar M-ring protein FliF [K02409]
* EYF70_09635: flagellar motor switch protein FliG [K02410]
* EYF70_04555: flagellar assembly protein FliH [K02411]
* fliI (EYF70_04550): flagellar protein export ATPase FliI [K02412; EC 7.4.2.8]
* EYF70_09625: FliI/YscN family ATPase [K02412; EC 7.4.2.8]
* fliJ (EYF70_04545): flagellar protein FliJ [K02413]
* fliL (EYF70_04530): flagellar basal body-associated protein FliL [K02415]
* fliO (EYF70_04515): flagellar protein FliO/FliZ [K02418]
* fliP (EYF70_04510): flagellar biosynthesis protein FliP [K02419]
* fliP (EYF70_09660): flagellar biosynthesis protein FliP [K02419]
* fliQ (EYF70_04505): flagellar biosynthesis protein FliQ [K02420]
* fliQ (EYF70_09665): flagellar biosynthesis protein FliQ [K02420]
* fliS (EYF70_04595): flagellar secretion chaperone FliS [K02422]
* fliS (EYF70_09610): flagellar secretion chaperone FliS [K02422]
* EYF70_04410: flagellar motor protein [K02556]
* motA (EYF70_07245): flagellar motor stator protein MotA [K02556]
* motA (EYF70_09585): flagellar motor stator protein MotA [K02556]
* motD (EYF70_04415): flagellar motor protein MotD [K02557]
* motB (EYF70_07250): motility protein MotB [K02557]
* EYF70_09580: histidine kinase [K02557]
* rpoD (EYF70_02765): RNA polymerase primary sigma factor [K03086]
* rpoD (EYF70_19345): RNA polymerase primary sigma factor [K03086]
* EYF70_26305: RNA polymerase factor sigma-54 [K03092]
